Carbohydrate-active enzymes of one genome, by CAZy family (JGI protein ids).
Glycoside Hydrolases (GH) in 181 proteins; GlycosylTransferases (GT) in 100 proteins; Polysaccharide Lyases (PL) in 6 proteins; Carbohydrate Esterases (CE) in 14 proteins; Auxiliary Activitys (AA) in 43 proteins; Carbohydrate-Binding Modules (CBM) in 23 proteins

GH2
  60316
  153725
  147199
  165386
GH3
  159337
  148250
  113594
  162368
  127847
  150179
  166759
  160784
  42505
  162168
GH5
  84225
  75098
  147571
  70171
  151730
  137164
  83285
GH11
  53128
GH12
  45541
  131321
GH13
  135278
  40666
  107549
  132876
  146902
  145923
  150164
  63901
  148233
  72078
GH13+GH133
  151180
GH13+GT5
  162979
GH15
  139566
GH15+CBM20
  133054
GH16
  146675
  37926
  145598
  36604
  53027
  151770
  146509
  146358
  67957
  147249
  144552
  149457
  43218
GH17
  151695
  63835
  52907
  125550
  148482
  151274
  146063
GH18
  149704
  151895
  78201
  158931
  92751
  150242
GH20
  63168
  149451
GH23
  39986
GH27+CBM35
  109593
GH28
  81798
  149278
  149684
  41070
  137588
GH29
  43241
  142489
  84996
GH30
  134689
  149046
GH31
  152395
  75579
  117140
  61838
  80619
  149706
  149557
  162681
GH31+CBM20+GH31
  152306
GH32
  151901
  71138
GH35
  151408
GH36
  145845
  119573
GH37
  148355
GH38
  149009
GH42
  55097
GH43
  151392
  62446
  127558
  146933
  13718
  144134
  70314
  43533
GH47
  52834
  134416
  60195
  64187
  144268
  140267
  151150
  151165
  148414
GH51
  150316
  32881
GH53
  163237
  162856
GH54+CBM42
  152464
GH55
  147390
  64659
GH63
  154686
GH64
  126280
  41239
  49956
  21618
  146398
  146909
GH65+CBMnc
  88619
GH71
  157057
  150669
GH72
  152325
  146897
  85017
  158784
GH72+CBM43
  151871
GH76
  145763
  158932
  148904
  25396
  150598
  148627
GH78
  141981
  116409
GH79
  54898
  91359
GH81
  127187
GH89
  91901
GH92
  154685
  166346
  67963
  152053
  138932
GH93
  44219
GH95
  42132
GH105
  151809
  164499
  42515
GH125
  52072
  59898
  162096
  135818
GH128
  69422
  149322
  149316
  146642
GH131
  149105
GH132
  146600
GH135
  132365
GH142
  135576
GH152
  131497
GHnc
  146559
  151427
  151991
  88105
  117466
  9925
  106508
  48900
GT1
  148137
  148261
  136659
  148293
  149236
GT2
  146932
  150681
  41688
  151429
  72841
  49366
  143628
  131377
  126692
  148081
  69210
  74533
  114958
  148693
  147938
  146931
GT3
  149804
GT4
  151452
  147651
  152149
  133926
  144697
GT8
  149860
  30348
  146566
  148072
  146777
  147661
  49447
  13130
  23306
  163865
GT15
  151614
  147341
  86737
GT17
  28745
GT20
  149516
  149441
  151015
GT21
  134105
GT22
  156191
  133083
  87571
  22811
GT24
  133273
GT31
  125896
  146841
GT32
  149904
  125693
  148747
  150583
GT33
  149371
GT34
  146880
  122552
  81142
GT35
  147477
GT39
  152421
  57428
  147514
GT41
  147488
GT48
  151870
GT50
  160680
GT57
  148677
  122842
GT58
  91635
GT59
  74073
GT61
  83413
GT62
  128003
  36207
  151987
GT66
  145554
GT69
  138816
  107786
GT71
  150335
GT76
  64653
GT90
  163404
  124932
  129805
GTnc
  162138
  113290
  10215
  125632
  50123
  148745
  50917
  57457
  41152
  131342
  135261
  20468
  124614
  32080
  25465
  47899
PL1
  148514
  148522
PL3
  35311
  41052
PL4
  121481
  73198
CE3
  119923
CE4
  135101
  82873
  131010
CE5
  118631
  41716
  147130
  127102
  146374
  73705
CE9
  150180
CE12
  44468
  148827
CE16
  119416
AA1
  156781
  136047
  147296
  144577
  45103
  158192
  158544
AA2
  154882
  148441
AA3
  148931
  165689
  149863
  65955
  143275
  128186
  154708
  132198
  61928
  143951
  70633
  158855
  145262
  149111
  150273
  43979
  151105
  146530
AA4
  143451
AA6
  141035
AA7
  71979
  156828
AA8+AA3
  67241
AA9
  21606
  17133
AA11
  10541
  35015
  23351
  142137
  143102
AA16
  147759
CBM1+CBM1+CBM1+CBM1
  52942
CBM14
  126675
CBM18
  149074
  52969
CBM18+AA5
  54605
CBM18+GH16
  82609
CBM20
  40747
CBM20+AA1
  150717
CBM21
  127143
CBM21+GH15
  148356
CBM48
  156736
  147950
CBM48+GH13
  147378
CBM50
  126372
  156035
CBM50+CBM50+CBM50
  151189
CBM63
  147372

Name of this entry: Septoria musiva SO2202 v1.0 (Sepmu1).